# Protein translocation > nucleus > nucleocytoplasmic transport

Organism: Populus trichocarpa
Source: MapMan bin assignment (PLAZA 5.0)

Protein translocation > nucleus > nucleocytoplasmic transport > nuclear pore complex (NPC) (41):
LOC112327891 LOC18094594 LOC18094702 LOC18095321 LOC18096000 LOC18097247 LOC18100107 LOC18100982 LOC18101625 LOC18102695 LOC18105154 LOC7454904 LOC7455018 LOC7455768 LOC7457766 LOC7457802 LOC7460662 LOC7461338 LOC7464063 LOC7469510 LOC7471642 LOC7472148 LOC7475094 LOC7476700 LOC7477029
LOC7477124 LOC7477792 LOC7477983 LOC7478293 LOC7478294 LOC7478386 LOC7485204 LOC7486642 LOC7486875 LOC7489857 LOC7490684 LOC7494488 LOC7497837 Potri.001G001201 Potri.001G001250 Potri.004G168700

Protein translocation > nucleus > nucleocytoplasmic transport > cargo receptor activities (41):
LOC127905687, LOC18094721, LOC18098617, LOC18101864, LOC18102231, LOC18106571, LOC7453659, LOC7456941, LOC7457403, LOC7457697, LOC7458001, LOC7460368, LOC7460392, LOC7460436, LOC7460688, LOC7462036, LOC7462816, LOC7463573, LOC7464283, LOC7466184, LOC7467611, LOC7468068, LOC7471121, LOC7473907, LOC7474658,
LOC7474860, LOC7474988, LOC7475174, LOC7475691, LOC7476808, LOC7478914, LOC7483462, LOC7485866, LOC7487185, LOC7487807, LOC7491102, LOC7492783, LOC7492941, LOC7494401, LOC7495231, Potri.004G082601

Protein translocation > nucleus > nucleocytoplasmic transport > GTPase (Ran) (4):
LOC7459012, LOC7462975, LOC7495759, LOC7495760

Protein translocation > nucleus > nucleocytoplasmic transport > Ran-activating protein (Ran-GAP) (3):
- LOC7480697 (RAN GTPase-activating protein 1)
- LOC7474224 (RAN GTPase-activating protein 2)
- LOC7464835 (RAN GTPase-activating protein 1)

Protein translocation > nucleus > nucleocytoplasmic transport > Ran-activation accessory protein (RanBP1) (4):
LOC7496786, LOC7488741, LOC7468063, LOC7454853

Protein translocation > nucleus > nucleocytoplasmic transport > RanGDP-specific nuclear import factor (NTF2) (3):
- LOC7481220 (nuclear transport factor 2B)
- LOC7485432 (nuclear transport factor 2B)
- LOC7482791 (nuclear transport factor 2B)

Identifier: 23.5.1
Parent bin: Protein translocation > nucleus
Child terms with annotated genes: Protein translocation > nucleus > nucleocytoplasmic transport > nuclear pore complex (NPC) (41); Protein translocation > nucleus > nucleocytoplasmic transport > cargo receptor activities (41); Protein translocation > nucleus > nucleocytoplasmic transport > GTPase (Ran) (4); Protein translocation > nucleus > nucleocytoplasmic transport > Ran-activating protein (Ran-GAP) (3); Protein translocation > nucleus > nucleocytoplasmic transport > Ran-activation accessory protein (RanBP1) (4); Protein translocation > nucleus > nucleocytoplasmic transport > RanGDP-specific nuclear import factor (NTF2) (3)
